Pathway: Other types of O-glycan biosynthesis - Paralichthys olivaceus (Japanese flounder)
KEGG pathway pov00514
Organism: Paralichthys olivaceus (Japanese flounder) (Eukaryotes > Animals > Fishes > other Teleostei)
Genes are placed on KEGG's reference pathway by orthology. The organism may not use every step.
Class: Metabolism > Glycan biosynthesis and metabolism

O-linked glycosylation is the attachment of monosaccharides to the hydroxyl groups of amino acids, mostly serine and threonine, and is found in eukaryotes, archaea and bacteria. O-glycans exhibit diverse types of modifications where the innermost monosaccharide is N-acetylgalactosamine (map00512), mannose in mammals (map00515), and others (this map) including N-acetylglucosamine, fucose, glucose, galactose, mannose in yeast and arabinose in plants.

## Reactions
* UDP-alpha-D-galactose + Procollagen 5-hydroxy-L-lysine <=> UDP + 5-(D-Galactosyloxy)-L-lysine-procollagen (R03380, EC 2.4.1.50). Catalysed by lysyl hydroxylase/galactosyltransferase/glucosyltransferase: plod3 (109643399).
* UDP-glucose + 5-(D-Galactosyloxy)-L-lysine-procollagen <=> UDP + 1,2-D-Glucosyl-5-D-(galactosyloxy)-L-lysine-procollagen (R04491, EC 2.4.1.66). Catalysed by lysyl hydroxylase/galactosyltransferase/glucosyltransferase: plod3.
* UDP-N-acetyl-D-galactosamine + [Protein]-L-serine <=> UDP + Tn antigen (R05907, EC 2.4.1.41). Catalysed by polypeptide N-acetylgalactosaminyltransferase: galnt7 (109627369).
* UDP-D-galactose + Tn antigen <=> UDP + Thomsen-Friedenreich antigen (R05908, EC 2.4.1.122). Catalysed by glycoprotein-N-acetylgalactosamine 3-beta-galactosyltransferase: c1galt1la (109630983), c1galt1a (109631664); C1GALT1-specific chaperone 1: c1galt1c1 (109627113).
* Dolichyl phosphate D-mannose + [Protein]-L-serine <=> Dolichyl phosphate + G13027 (R07620, EC 2.4.1.109). Catalysed by dolichyl-phosphate-mannose-protein mannosyltransferase: 109648070.
* UDP-D-xylose + G13051 <=> UDP + G03532 (R09290, EC 2.4.2.42). Catalysed by UDP-D-xylose:beta-D-glucoside alpha-1,3-D-xylosyltransferase: gxylt1 (109623966), 109632644, gxylt2 (109642166).
* GDP-L-fucose + [Protein]-L-serine <=> GDP + G13052 (R09295, EC 2.4.1.221). Catalysed by peptide-O-fucosyltransferase: pofut2 (109631026), pofut1 (109643308).
* UDP-N-acetyl-D-glucosamine + G13052 <=> UDP + G13053 (R09296, EC 2.4.1.222). Catalysed by fringe: rfng (109627033), lfng (109639604).
* CMP-N-acetylneuraminate + G13054 <=> CMP + G05914 (R09297, EC 2.4.3.6). Catalysed by N-acetyllactosaminide alpha-2,3-sialyltransferase (sialyltransferase 6): st3gal3b (109644729).
* CMP-N-acetylneuraminate + G13054 <=> CMP + G10982 (R09298, EC 2.4.3.1). Catalysed by beta-galactoside alpha-2,6-sialyltransferase (sialyltransferase 1): st6gal1 (109646428); beta-galactoside alpha-2,6-sialyltransferase (sialyltransferase 2): st6gal2a (109631344).
* UDP-D-galactose + G13053 <=> UDP + G13054 (R09299, EC 2.4.1.-). Catalysed by beta-1,4-galactosyltransferase 1: 109629466; beta-1,4-galactosyltransferase 2: b4galt2 (109647156).
* UDP-N-acetyl-D-glucosamine + [Protein]-L-serine <=> UDP + G12573 (R09304, EC 2.4.1.255). Catalysed by protein O-GlcNAc transferase: ogt.1 (109626074); EGF domain-specific O-GlcNAc transferase: eogt (109629413).
* UDP-D-glucose + [Protein]-L-serine <=> UDP + G13051 (R09315, EC 2.4.1.376). Catalysed by EGF-domain serine glucosyl/xylosyltransferase: poglut1 (109646568).
* UDP-D-xylose + G03532 <=> UDP + G10913 (R12637, EC 2.4.2.62). Catalysed by xylosyl alpha-1,3-xylosyltransferase: xxylt1 (109625868).

## Other genes on the map
* pofut4 (109627286): peptide-O-fucosyltransferase [K11257; EC 2.4.1.221]
